Pertussis - Sulfuricella denitrificans
KEGG pathway sdr05133
Organism: Sulfuricella denitrificans (Prokaryotes > Bacteria > Betaproteobacteria > Sulfuricella)
Genes are placed on KEGG's reference pathway by orthology. The organism may not use every step.
Class: Human Diseases > Infectious disease: bacterial

## Genes
- SCD_n01438: hypothetical protein [K12340]
- SCD_n02918: TolC family type I secretion outer membrane protein [K12340]
- SCD_n03082: RND family efflux pump outer membrane protein [K12340]
